# Arginine biosynthesis - Natrinema zhouii
KEGG pathway nay00220
Organism: Natrinema zhouii (Prokaryotes > Archaea > Methanobacteriota > Natrinema)
The steps and any description are KEGG's general ones. This genome's genes are matched to them by orthology.
Class: Metabolism > Amino acid metabolism

Ornithine biosynthesis, mediated by LysW, glutamate => ornithine (module M00763, complete in this genome)
1. L-Glutamate => LysW-L-glutamate. L-Glutamate + alpha-Aminoadipate carrier protein LysW + ATP <=> LysW-L-glutamate + ADP + Orthophosphate (R10929, EC 6.3.2.60). Catalysed by glutamate---[amino group carrier protein] ligase: lysX (HYG81_11420).
2. LysW-L-glutamate => LysW-L-glutamyl 5-phosphate. LysW-L-glutamate + ATP <=> LysW-L-glutamyl 5-phosphate + ADP (R10930, EC 2.7.2.19). Catalysed by [amino group carrier protein]-L-2-aminoadipate/L-glutamate 6-kinase: HYG81_11430.
3. LysW-L-glutamyl 5-phosphate => LysW-L-glutamate 5-semialdehyde. LysW-L-glutamyl 5-phosphate + NADPH + H+ <=> LysW-L-glutamate 5-semialdehyde + NADP+ + Orthophosphate (R10931, EC 1.2.1.106). Catalysed by [amino group carrier protein]-6-phospho-L-2-aminoadipate/5-phospho-L-glutamate reductase: argC (HYG81_11425).
4. LysW-L-glutamate 5-semialdehyde => LysW-L-ornithine. LysW-L-glutamate 5-semialdehyde + L-Glutamate <=> LysW-L-ornithine + 2-Oxoglutarate (R10932, EC 2.6.1.-). Catalysed by [amino-group carrier protein]-gamma-(L-lysyl/L-ornithyl)-L-glutamate aminotransferase: HYG81_11435.
5. LysW-L-ornithine => L-Ornithine. LysW-L-ornithine + H2O <=> L-Ornithine + alpha-Aminoadipate carrier protein LysW (R10933, EC 3.5.1.132). Catalysed by [amino group carrier protein]-lysine/ornithine hydrolase: HYG81_11440.

Arginine biosynthesis, ornithine => arginine (module M00844, complete in this genome)
1. Carbamoyl phosphate + L-Ornithine => L-Citrulline. Carbamoyl phosphate + L-Ornithine <=> Orthophosphate + L-Citrulline (R01398, EC 2.1.3.3). Catalysed by ornithine carbamoyltransferase: argF (HYG81_11445).
2. L-Citrulline + L-Aspartate => N-(L-Arginino)succinate. ATP + L-Citrulline + L-Aspartate <=> AMP + Diphosphate + N-(L-Arginino)succinate (R01954, EC 6.3.4.5). Catalysed by argininosuccinate synthase: HYG81_11405.
3. N-(L-Arginino)succinate => L-Arginine + Fumarate. N-(L-Arginino)succinate <=> Fumarate + L-Arginine (R01086, EC 4.3.2.1). Catalysed by argininosuccinate lyase: argH (HYG81_11410).

Ornithine-ammonia cycle (module M00978, partly present)
1. Ammonia => L-Glutamine. ATP + L-Glutamate + Ammonia <=> ADP + Orthophosphate + L-Glutamine (R00253, EC 6.3.1.2). Catalysed by glutamine synthetase: glnA (HYG81_08590), glnA (HYG81_05335).
2. L-Glutamine => Carbamoyl phosphate. 2 ATP + L-Glutamine + HCO3- + H2O <=> 2 ADP + Orthophosphate + L-Glutamate + Carbamoyl phosphate (R00575, EC 6.3.5.5). Catalysed by carbamoyl-phosphate synthase large subunit: carB (HYG81_07820); carbamoyl-phosphate synthase small subunit: carA (HYG81_12295).
3. Carbamoyl phosphate => L-Citrulline. Reaction R01398 (argF), as in step 1 of module M00844.
4. L-Citrulline => N-(L-Arginino)succinate. Reaction R01954 (HYG81_11405), as in step 2 of module M00844.
5. N-(L-Arginino)succinate => L-Arginine. Reaction R01086 (argH), as in step 3 of module M00844.
6. L-Arginine => CO2 + Ammonia. Reaction R13308. No gene is listed for this step.

Further reactions
  N-Acetyl-L-citrulline => L-Citrulline. N-Acetyl-L-citrulline + H2O <=> Acetate + L-Citrulline (R09107, EC 3.5.1.16). Catalysed by acetylornithine deacetylase: HYG81_08940.
  N-Acetylornithine => L-Ornithine. N-Acetylornithine + H2O <=> Acetate + L-Ornithine (R00669, EC 3.5.1.16). Catalysed by acetylornithine deacetylase: HYG81_08940.
  L-Arginine => L-Ornithine + Urea. L-Arginine + H2O <=> L-Ornithine + Urea (R00551, EC 3.5.3.1). Catalysed by arginase: rocF (HYG81_02850).
  L-Glutamate <=> Ammonia. L-Glutamate + NAD+ + H2O <=> 2-Oxoglutarate + Ammonia + NADH + H+ (R00243, EC 1.4.1.3). Catalysed by glutamate dehydrogenase (NAD(P)+): HYG81_16655, HYG81_20830, HYG81_21010, HYG81_21910, HYG81_05140, HYG81_06975.
  L-Glutamate <=> Ammonia. L-Glutamate + NADP+ + H2O <=> 2-Oxoglutarate + Ammonia + NADPH + H+ (R00248, EC 1.4.1.3). Catalysed by glutamate dehydrogenase (NAD(P)+): HYG81_16655, HYG81_20830, HYG81_21010, HYG81_21910, HYG81_05140, HYG81_06975.
  L-Glutamine => Ammonia. L-Glutamine + H2O <=> L-Glutamate + Ammonia (R00256, EC 3.5.1.2, 6.3.5.5). Catalysed by carbamoyl-phosphate synthase large subunit: carB; carbamoyl-phosphate synthase small subunit: carA; phosphoribosylformylglycinamidine synthase subunit PurQ / glutaminase: purQ (HYG81_13935).
  Urea => Ammonia + HCO3-. Urea + 2 H2O <=> HCO3- + 2 Ammonia (R13420, EC 3.5.1.5). Catalysed by urease subunit alpha: ureC (HYG81_20765), ureC (HYG81_23020); urease subunit beta: HYG81_20760, HYG81_23025; urease subunit gamma: HYG81_20770, HYG81_23015.
  2-Oxoglutarate => L-Glutamate. L-Aspartate + 2-Oxoglutarate <=> Oxaloacetate + L-Glutamate (R00355, EC 2.6.1.1). Catalysed by aspartate aminotransferase: HYG81_17220, HYG81_02405, HYG81_03205.

Other genes on the map
  lysW (HYG81_11415): lysine biosynthesis protein LysW [K05826]

Modules complete in this genome
  Ornithine biosynthesis, mediated by LysW, glutamate => ornithine (M00763)
  Arginine biosynthesis, ornithine => arginine (M00844)
